Organism: Solanum tuberosum
Source: MapMan bin assignment (PLAZA 5.0)

Genes assigned to this bin (3):
- LOC102583869 (prohibitin-3, mitochondrial-like)
- LOC102594437 (prohibitin-3, mitochondrial-like)
- RSI1 (prohibitin-3, mitochondrial-like)

MapMan bin: Protein homeostasis > proteolysis > metallopeptidase activities > FtsH endopeptidase activities > FtsH mitochondrial protease complexes > FtsH3/10 matrix-AAA protease heterodimers > component prohibitin
Identifier: 19.4.5.8.1.2.2
Parent bin: Protein homeostasis > proteolysis > metallopeptidase activities > FtsH endopeptidase activities > FtsH mitochondrial protease complexes > FtsH3/10 matrix-AAA protease heterodimers
